Organism: Brassica oleracea
Source: MapMan bin assignment (PLAZA 5.0)

Genes assigned to this bin (2):
- BolC3t14241H
- BolC9t53670H

MapMan bin: External stimuli response > light > UV-B light > regulatory protein (RUP)
Identifier: 26.1.3.3
Parent bin: External stimuli response > light > UV-B light
